Organism: Micromonas pusilla CCMP1545
Source: MpusillaCyc enzyme list, placed on PMN pathways by enzyme name (computationally predicted pathway/genome database)

Reaction steps:
1. β-L-arabinopyranose + ATP => β-L-arabinose 1-phosphate + ADP + H+ (EC 2.7.1.46)
   enzyme: arabinose kinase, encoded by GM1.7305_G
2. H+ + β-L-arabinose 1-phosphate + UTP => UDP-β-L-arabinopyranose + diphosphate (EC 2.7.7.37)
   no enzyme is linked to this step in the database

Genes (1): GM1.7305_G

This is the pathway UDP-β-L-arabinose biosynthesis II (from β-L-arabinose)

Identifier: PWY-82
Synonyms: UDP-L-arabinose biosynthesis (salvage pathway)
Pathway class: UDP-sugar Biosynthesis
Evidence in the reference record: experimental
References: PMID 14426659, 10517829, 15326166

Summary (from the reference record of this pathway):
General Information: L-Arabinose, the 4-epimer of D-xylose, is a monosaccharide found primarily in plants. It is mainly present in cell wall polymers such as pectic (rhamnogalacturonan I, rhamnogalacturonan II) and hemicellulosic (xylan, xyloglucan) components, as well as in the glycosyl-moieties of proteins such as arabinogalactan proteins and extensions [PMID 10517829, 10640355]. Although little is known of the incorporation of arabinose into these polymers or the contribution of the arabinosyl-substituents to the functions of the wall polymers, it has been demonstrated that arabinose-containing polymers are derived from UDP-L-arabinose, the activated sugar used by arabinosyltransferases. The formation of UDP-L-arabinose occurs via two routes: a) a salvage pathway leading to the formation of UDP-L-arabinose from free arabinose (this pathway), and b) a de novo synthesis route involving the epimerisation of UDP-D-xylose by a UDP-D-xylose 4-epimerase (UDP-β-L-arabinose biosynthesis I (from UDP-α-D-xylose)). In plants, the primary role of the sugar salvage pathways is presumed to be in the recycling of sugars derived from the turnover of macromolecules such as polysaccharides, galactolipids and proteoglycans, which have sugar components. Key Notes on the Enzymes: Numerous bacterial, fungal, and mammalian sugar kinase genes have been isolated and have led to the identification of three evolutionarily distinct gene families: hexokinase, ribokinase and galactokinase families. In plants, few enzymes of the galactokinase have been described: both galactokinase and arabinokinase activities have been reported in cell-free preparations from seedlings of Phaseolus aureus [PMID 14426659, 165743]; additionally, the Arabidopsis thaliana ARA1 gene encoding an arabinose kinase (its activity was detected in crude extracts) has been cloned. The formation of UDP-L-arabinose at the end of the salvage pathway is achieved by a UDP-L-arabinose pyrophosphorylase. An enzyme with such activity has been purified from pea sprouts. This enzyme (USP for 'UDP-sugar pyrophosphorylase') was shown to have a broad range of monosaccharide substrates [PMID 15326166]. Important Note: In cell wall the majority of arabinose is in a furanose, not pyranose, configuration.
